Pyrimidine metabolism - Streptococcus zhangguiae
KEGG pathway szg00240
Organism: Streptococcus zhangguiae (Prokaryotes > Bacteria > Bacilli > Streptococcus)
Projected from a reference pathway through KEGG orthologs, so not all of it need apply to this organism.
Only part of this genome's gene assignments is listed here.
Class: Metabolism > Nucleotide metabolism

[Reactions]
* L-Glutamine => Carbamoyl phosphate. 2 ATP + L-Glutamine + HCO3- + H2O <=> 2 ADP + Orthophosphate + L-Glutamate + Carbamoyl phosphate (R00575, EC 6.3.5.5). Catalysed by carbamoyl-phosphate synthase large subunit: carB (J5M87_04435); carbamoyl-phosphate synthase small subunit: carA (J5M87_04430).
* (S)-Dihydroorotate <=> Orotate. (S)-Dihydroorotate + Fumarate <=> Orotate + Succinate (R01867, EC 1.3.98.1). Catalysed by dihydroorotate dehydrogenase (fumarate): J5M87_01005.
* Orotidine 5'-phosphate => UMP. Orotidine 5'-phosphate <=> UMP + CO2 (R00965, EC 4.1.1.23). Catalysed by orotidine-5'-phosphate decarboxylase: pyrF (J5M87_04235).
* UDP => dUDP. dUDP + Thioredoxin disulfide + H2O <=> Thioredoxin + UDP (R02018, EC 1.17.4.1). Catalysed by ribonucleoside-diphosphate reductase alpha chain: nrdE (J5M87_07440); ribonucleoside-diphosphate reductase beta chain: nrdF (J5M87_07445).
* dTMP => dTDP. ATP + dTMP <=> ADP + dTDP (R02094, EC 2.7.4.9). Catalysed by dTMP kinase: J5M87_07570.
* UTP => CTP. ATP + UTP + Ammonia <=> ADP + Orthophosphate + CTP (R00571, EC 6.3.4.2). Catalysed by CTP synthase: J5M87_01360.
* UTP => CTP. ATP + UTP + L-Glutamine + H2O <=> ADP + Orthophosphate + CTP + L-Glutamate (R00573, EC 6.3.4.2). Catalysed by CTP synthase: J5M87_01360.
* Uracil => UMP. UMP + Diphosphate <=> Uracil + 5-Phospho-alpha-D-ribose 1-diphosphate (R00966, EC 2.4.2.9). Catalysed by uracil phosphoribosyltransferase: upp (J5M87_07070); pyrimidine operon attenuation protein / uracil phosphoribosyltransferase: pyrR (J5M87_04420).
* Uridine => UMP. ATP + Uridine <=> ADP + UMP (R00964, EC 2.7.1.48). Catalysed by uridine kinase: udk (J5M87_02405).
* Uridine => UMP. UTP + Uridine <=> UDP + UMP (R00967). Catalysed by uridine kinase: udk.
* Uridine => UMP. GTP + Uridine <=> GDP + UMP (R00968, EC 2.7.1.48). Catalysed by uridine kinase: udk.
* Uridine => UMP. ITP + Uridine <=> IDP + UMP (R00970). Catalysed by uridine kinase: udk.
* Uridine => UMP. dGTP + Uridine <=> dGDP + UMP (R01880). Catalysed by uridine kinase: udk.
* Uridine => UMP. dTTP + Uridine <=> dTDP + UMP (R02097). Catalysed by uridine kinase: udk.
* Uridine => UMP. dCTP + Uridine <=> dCDP + UMP (R02327). Catalysed by uridine kinase: udk.
* Uridine => UMP. dUTP + Uridine <=> dUDP + UMP (R02332). Catalysed by uridine kinase: udk.
* dUMP => dUDP. ATP + dUMP <=> ADP + dUDP (R02098, EC 2.7.4.9). Catalysed by dTMP kinase: J5M87_07570.
* UTP => dUTP. UTP + Formate <=> dUTP + CO2 + H2O (R11635, EC 1.1.98.6). Catalysed by ribonucleoside-triphosphate reductase (formate): nrdD (J5M87_09390).
* Cytidine => CMP. ATP + Cytidine <=> ADP + CMP (R00513, EC 2.7.1.48). Catalysed by uridine kinase: udk.
* Cytidine => CMP. UTP + Cytidine <=> UDP + CMP (R00516). Catalysed by uridine kinase: udk.
* CDP => dCDP. dCDP + Thioredoxin disulfide + H2O <=> Thioredoxin + CDP (R02024, EC 1.17.4.1). Catalysed by ribonucleoside-diphosphate reductase alpha chain: nrdE; ribonucleoside-diphosphate reductase beta chain: nrdF.
* Cytidine => CMP. GTP + Cytidine <=> GDP + CMP (R00517, EC 2.7.1.48). Catalysed by uridine kinase: udk.
* Cytidine => CMP. dATP + Cytidine <=> dADP + CMP (R01548). Catalysed by uridine kinase: udk.
* Cytidine => CMP. dGTP + Cytidine <=> dGDP + CMP (R02091). Catalysed by uridine kinase: udk.
* Cytidine => CMP. dCTP + Cytidine <=> dCDP + CMP (R02371). Catalysed by uridine kinase: udk.
* Cytidine => CMP. dUTP + Cytidine <=> dUDP + CMP (R02372). Catalysed by uridine kinase: udk.
* CTP => dCTP. CTP + Formate <=> dCTP + CO2 + H2O (R11636, EC 1.1.98.6). Catalysed by ribonucleoside-triphosphate reductase (formate): nrdD.
